AMP biosynthesis via de novo pathway in Acidianus infernus

Class: Purine metabolism. Proteins placed by automatic annotation (unreviewed entries).

Sub-pathway: AMP from IMP
Step 1 of 2: adenylosuccinate synthase (EC 6.3.4.4). Genes: purA (D1867_04465, A0A6A9QFF4)
  IMP + L-aspartate + GTP = N(6)-(1,2-dicarboxyethyl)-AMP + GDP + phosphate + 2 H(+) [RHEA:15753]
Step 2 of 2: adenylosuccinate lyase (EC 4.3.2.2). Genes: D1867_04480 (A0A6A9QH77)
  (2S)-2-[5-amino-1-(5-phospho-beta-D-ribosyl)imidazole-4-carboxamido]succinate = 5-amino-1-(5-phospho-beta-D-ribosyl)imidazole-4-carboxamide + fumarate [RHEA:23920]
  N(6)-(1,2-dicarboxyethyl)-AMP = fumarate + AMP [RHEA:16853]
